# Cyanobacterium aponinum UTEX 3221

Carbohydrate-active enzymes of this genome, by CAZy family (locus or protein name [GenBank protein]).
Taxonomy ID: 3088144
Lineage: cellular organisms; Bacteria; Bacillati; Cyanobacteriota/Melainabacteria group; Cyanobacteriota; Cyanophyceae; Oscillatoriophycideae; Chroococcales; Geminocystaceae; Cyanobacterium; Cyanobacterium aponinum
Glycoside Hydrolases (GH) in 20 proteins; GlycosylTransferases (GT) in 72 proteins; Carbohydrate Esterases (CE) in 2 proteins; Carbohydrate-Binding Modules (CBM) in 8 proteins

GH3
  VKI22_17945 [WRL38470.1]
GH13
  VKI22_11475 [WRL37246.1]
  VKI22_01275 [WRL38756.1]
GH19
  VKI22_10435 [WRL37047.1]
GH23
  VKI22_01735 [WRL38845.1]
GH38
  VKI22_05885 [WRL39614.1]
GH57
  VKI22_09455 [WRL36862.1]
  VKI22_16085 [WRL38121.1]
GH77
  VKI22_11960 (MalQ) [WRL37340.1]
GH102
  VKI22_11265 [WRL37209.1]
GH104
  VKI22_15430 [WRL37992.1]
  VKI22_11655 [WRL37281.1]
GH116
  VKI22_17310 [WRL38349.1]
GH176
  VKI22_02755 [WRL39034.1]
GT1
  VKI22_05635 [WRL39567.1]
GT2
  VKI22_02270 [WRL38940.1]
  VKI22_10655 [WRL37090.1]
  VKI22_13125 [WRL37557.1]
  VKI22_10805 [WRL37119.1]
  VKI22_17890 [WRL38459.1]
  VKI22_05035 [WRL39462.1]
  VKI22_03675 [WRL39210.1]
  VKI22_10455 [WRL37051.1]
  VKI22_10595 [WRL37078.1]
  VKI22_13935 [WRL37711.1]
  VKI22_11545 [WRL37259.1]
  VKI22_13420 [WRL37613.1]
  VKI22_03610 [WRL39197.1]
  VKI22_13450 [WRL37619.1]
  VKI22_16150 [WRL38134.1]
  VKI22_05670 [WRL40264.1]
  VKI22_15580 [WRL38022.1]
  VKI22_05815 [WRL39600.1]
  VKI22_12275 [WRL37401.1]
  VKI22_00475 [WRL38609.1]
GT4
  VKI22_17900 [WRL38461.1]
  VKI22_02885 [WRL39059.1]
  VKI22_09590 [WRL36888.1]
  VKI22_09565 [WRL36883.1]
  VKI22_16180 (fragment) [WRL38140.1]
  VKI22_03020 [WRL39085.1]
  VKI22_12005 [WRL37348.1]
  VKI22_04350 [WRL39337.1]
  VKI22_14310 [WRL37781.1]
  VKI22_07480 [WRL40280.1]
  VKI22_17920 [WRL38465.1]
  VKI22_10735 [WRL37105.1]
  VKI22_04635 [WRL39393.1]
  VKI22_01015 [WRL38706.1]
  VKI22_12010 [WRL37349.1]
  VKI22_13020 [WRL37539.1]
  VKI22_16175 [WRL38139.1]
  VKI22_02750 [WRL39033.1]
  VKI22_14720 [WRL37859.1]
  VKI22_07690 [WRL39949.1]
  VKI22_06760 [WRL39779.1]
GT4+GT2
  VKI22_07405 [WRL39897.1]
  VKI22_04360 [WRL39339.1]
GT5
  VKI22_06150 (GlgA) [WRL39664.1]
  VKI22_08305 (GlgA) [WRL40063.1]
GT9
  VKI22_10905 [WRL37139.1]
GT19
  VKI22_09380 (LpxB) [WRL36847.1]
GT20
  VKI22_03760 (GgpS) [WRL39226.1]
GT21
  VKI22_08050 (HpnI) [WRL40015.1]
GT26
  VKI22_09465 [WRL36864.1]
  VKI22_12335 [WRL37412.1]
GT28
  VKI22_05125 (MurG) [WRL39476.1]
GT35
  VKI22_11090 [WRL37175.1]
  VKI22_03685 [WRL39212.1]
GT41
  VKI22_14005 [WRL37722.1]
  VKI22_13995 [WRL37720.1]
  VKI22_13970 [WRL37715.1]
  VKI22_13980 [WRL37717.1]
GT51
  VKI22_15030 [WRL40330.1]
  VKI22_14640 [WRL37844.1]
GT81
  VKI22_12645 [WRL37471.1]
GT119
  VKI22_10140 (RodA) [WRL36992.1]
  VKI22_14455 [WRL37809.1]
GT121
  VKI22_00745 [WRL38657.1]
GTnc
  VKI22_05115 [WRL39475.1]
  VKI22_04340 [WRL39335.1]
  VKI22_16395 [WRL38180.1]
GTnc+GT4
  VKI22_02570 [WRL38999.1]
CE9
  VKI22_13085 (NagA) [WRL37550.1]
CE11
  VKI22_01720 (LpxC) [WRL38842.1]
CBM2+CBM2+GH18
  VKI22_09260 [WRL36825.1]
CBM2+CBM2+GH5+CBM2
  VKI22_10535 [WRL37066.1]
CBM20
  VKI22_12220 [WRL37390.1]
CBM48+GH13
  VKI22_04250 (GlgB) [WRL39317.1]
  VKI22_13060 (GlgB) [WRL37545.1]
  VKI22_01870 [WRL38869.1]
  VKI22_12625 (GlgX) [WRL37467.1]
CBM50
  VKI22_18130 [WRL38505.1]